Organism: Rattus norvegicus (translated from human by orthology)

Regulation collected from pathway and interaction resources:
- A0A0G2JSI8 regulates transcription of [this gene product] [HTRIdb; PMID 20610535]
- A6I0N3 induces transcription of [this gene product] [ExTRI, NTNU.Curated; PMID 18426912]
- A6K7B1 represses transcription of [this gene product] [ExTRI, NTNU.Curated; PMID 22067325]
- Foxa1 induces transcription of [this gene product] [ExTRI, NTNU.Curated, PAZAR, DoRothEA confidence D; PMID 22067325]
- Foxp3 regulates transcription of [this gene product] [HTRIdb; PMID 20554955]
- Gata4 (Transcription factor GATA-4) induces transcription of [this gene product] [ExTRI, NTNU.Curated; PMID 18426912]
- Hnf4a induces transcription of [this gene product] [ExTRI, NTNU.Curated, PAZAR, DoRothEA confidence D; PMID 18426912]

Target: Dio1
Identifier: P24389
Protein name: Type I iodothyronine deiodinase